Lipid metabolism > fatty acid synthesis > acetyl-CoA generation > plastidial pyruvate dehydrogenase complex > E1 pyruvate dehydrogenase component > beta subunit
Cyanidioschyzon merolae, MapMan bin assignment (Mercator4 X4, Ensembl Plants 39)

Identifier: 5.1.3.2.1.2
Parent bin: Lipid metabolism > fatty acid synthesis > acetyl-CoA generation > plastidial pyruvate dehydrogenase complex > E1 pyruvate dehydrogenase component

Genes assigned to this bin (1):
- odpB (pyruvate dehydrogenase E1 component beta subunit)
